Tetrahydrofolate interconversion in Mycobacterium shinjukuense

Class: One-carbon metabolism. Proteins placed by automatic annotation (unreviewed entries).

Member: glycine hydroxymethyltransferase (EC 2.1.2.1). Genes: glyA1 (MSHI_02980, A0A7I7MKM3), glyA2 (MSHI_36020, A0A7I7MUB4)
  (6R)-5,10-methylene-5,6,7,8-tetrahydrofolate + glycine + H2O = (6S)-5,6,7,8-tetrahydrofolate + L-serine [RHEA:15481]
Member: methenyltetrahydrofolate cyclohydrolase (EC 3.5.4.9); methylenetetrahydrofolate dehydrogenase (NADP(+)) (EC 1.5.1.5). Genes: folD (MSHI_25940, A0A7I7MR28)
  (6R)-5,10-methenyltetrahydrofolate + H2O = (6R)-10-formyltetrahydrofolate + H(+) [RHEA:23700]
  (6R)-5,10-methylene-5,6,7,8-tetrahydrofolate + NADP(+) = (6R)-5,10-methenyltetrahydrofolate + NADPH [RHEA:22812]
